Organism: Gossypium klotzschianum. Proteins placed by automatic annotation (unreviewed entries).

Member: alpha-1,6-mannosyl-glycoprotein 2-beta-N-acetylglucosaminyltransferase (EC 2.4.1.143). Genes: Goklo_023424 (A0A7J8TQK2), Goklo_020400 (A0A7J8US34)
  an N(4)-{beta-D-GlcNAc-(1->2)-alpha-D-Man-(1->3)-[alpha-D-Man-(1->6)]-beta-D-Man-(1->4)-beta-D-GlcNAc-(1->4)-beta-D-GlcNAc}-L-asparaginyl-[protein] + UDP-N-acetyl-alpha-D-glucosamine = N(4)-{beta-D-GlcNAc-(1->2)-alpha-D-Man-(1->3)-[beta-D-GlcNAc-(1->2)-alpha-D-Man-(1->6)]-beta-D-Man-(1->4)-beta-D-GlcNAc-(1->4)-beta-D-GlcNAc}-L-asparaginyl-[protein] + UDP + H(+) [RHEA:12941]
Member: UDP-N-acetylglucosamine--dolichyl-phosphate N-acetylglucosaminephosphotransferase (EC 2.7.8.15). Genes: Goklo_018166 (A0A7J8UKJ1)
  a di-trans,poly-cis-dolichyl phosphate + UDP-N-acetyl-alpha-D-glucosamine = an N-acetyl-alpha-D-glucosaminyl-diphospho-di-trans,poly-cis-dolichol + UMP [RHEA:13289]
Member: dolichyl-phosphate beta-D-mannosyltransferase (EC 2.4.1.83). Genes: Goklo_015980 (A0A7J8UCQ4)
  a di-trans,poly-cis-dolichyl phosphate + GDP-alpha-D-mannose = a di-trans,poly-cis-dolichyl beta-D-mannosyl phosphate + GDP [RHEA:21184]
Member: dolichyl-diphosphooligosaccharide--protein glycotransferase (EC 2.4.99.18). Genes: Goklo_005951 (A0A7J8VFV6), Goklo_004975 (A0A7J8VQI0), Goklo_000159 (A0A7J8VWQ1), Goklo_001769 (A0A7J8W2K4)
  a di-trans,poly-cis-dolichyl diphosphooligosaccharide + L-asparaginyl-[protein] = N(4)-(oligosaccharide-(1->4)-N-acetyl-beta-D-glucosaminyl-(1->4)-N-acetyl-beta-D-glucosaminyl)-L-asparaginyl-[protein] + a di-trans,poly-cis-dolichyl diphosphate + H(+) [RHEA:22980]
Member: GDP-Man:Man2GlcNAc2-PP-dolichol alpha-1,6-mannosyltransferase (EC 2.4.1.257); GDP-Man:Man1GlcNAc2-PP-dolichol alpha-1,3-mannosyltransferase (EC 2.4.1.132). Genes: Goklo_025883 (A0A7J8TT38)
  an alpha-D-Man-(1->3)-beta-D-Man-(1->4)-beta-D-GlcNAc-(1->4)-alpha-D-GlcNAc-diphospho-di-trans,poly-cis-dolichol + GDP-alpha-D-mannose = an alpha-D-Man-(1->3)-[alpha-D-Man-(1->6)]-beta-D-Man-(1->4)-beta-D-GlcNAc-(1->4)-alpha-D-GlcNAc-diphospho-di-trans,poly-cis-dolichol + GDP + H(+) [RHEA:29519]
  a beta-D-Man-(1->4)-beta-D-GlcNAc-(1->4)-alpha-D-GlcNAc-diphospho-di-trans,poly-cis-dolichol + GDP-alpha-D-mannose = an alpha-D-Man-(1->3)-beta-D-Man-(1->4)-beta-D-GlcNAc-(1->4)-alpha-D-GlcNAc-diphospho-di-trans,poly-cis-dolichol + GDP + H(+) [RHEA:29515]
Member: GDP-Man:Man3GlcNAc2-PP-dolichol alpha-1,2-mannosyltransferase (EC 2.4.1.131). Genes: Goklo_000237 (A0A7J8VWY2)
  an alpha-D-Man-(1->3)-[alpha-D-Man-(1->6)]-beta-D-Man-(1->4)-beta-D-GlcNAc-(1->4)-alpha-D-GlcNAc-diphospho-di-trans,poly-cis-dolichol + 2 GDP-alpha-D-mannose = an alpha-D-Man-(1->2)-alpha-D-Man-(1->2)-alpha-D-Man-(1->3)-[alpha-D-Man-(1->6)]-beta-D-Man-(1->4)-beta-D-GlcNAc-(1->4)-alpha-D-GlcNAc-diphospho-di-trans,poly-cis-dolichol + 2 GDP + 2 H(+) [RHEA:29523]
Other members. Genes: Goklo_022464 (A0A7J8TML9), Goklo_025950 (A0A7J8TT81), Goklo_026148 (A0A7J8TTS8), Goklo_027292 (A0A7J8TXK9), Goklo_027517 (A0A7J8TY93), Goklo_027964 (A0A7J8U007), Goklo_028044 (A0A7J8U048), Goklo_013754 (A0A7J8U5H5), Goklo_015042 (A0A7J8U9Q7), Goklo_015618 (A0A7J8UBL3), Goklo_015988 (A0A7J8UCR2), Goklo_016587 (A0A7J8UEM9), Goklo_017301 (A0A7J8UH18), Goklo_018679 (A0A7J8ULL1), Goklo_018873 (A0A7J8UM32), Goklo_019278 (A0A7J8UN92), Goklo_019491 (A0A7J8UNW5), Goklo_020265 (A0A7J8URN9), Goklo_021819 (A0A7J8UWL6), Goklo_007701 (A0A7J8UXP2), Goklo_011106 (A0A7J8V8N9), Goklo_012486 (A0A7J8VD33), Goklo_012916 (A0A7J8VEA7), Goklo_005728 (A0A7J8VFL1), Goklo_006365 (A0A7J8VHB3), Goklo_006157 (A0A7J8VHL2), Goklo_006710 (A0A7J8VIJ9), Goklo_003447 (A0A7J8VKI3), Goklo_005398 (A0A7J8VSD2), Goklo_000401 (A0A7J8VWW5), Goklo_000457 (A0A7J8VX12), Goklo_003352 (A0A7J8VX48), Goklo_000817 (A0A7J8VY86), Goklo_001120 (A0A7J8VZI8), Goklo_024502 (A0A7J8W461), Goklo_023907 (A0A7J8W467), Goklo_025410 (A0A7J8W8X8), Goklo_024698 (A0A7J8W9G0), Goklo_029730 (A0A7J8WF81)

Pathway: protein glycosylation (protein modification) in Gossypium klotzschianum.
